Mitosis

Organism: Eragrostis tef
Source: Plant Reactome R-ETE-9640713; GO: mitotic cell cycle (GO:0000278)

Inferred computationally, by protein orthology, from the curated rice pathway; names of forms and residue numbers follow that pathway's proteins.

Parent pathway: Cell cycle
Sub-pathways:
- G1 phase (followed by: G1/S transition)
- G1/S transition (followed by: S phase)
- S phase

Genes (sub-pathways included) (119): Et_10A_000081, Et_10A_000754, Et_10A_000963, Et_10A_001047, Et_10A_001637, Et_10B_002417, Et_10B_002884, Et_10B_003129, Et_10B_003209, Et_10B_003719, Et_1A_005593, Et_1A_005707, Et_1A_005870, Et_1A_006070, Et_1A_006179, Et_1A_006185, Et_1A_006273, Et_1A_006593, Et_1A_007958, Et_1A_008118, Et_1A_008819, Et_1A_009124, Et_1B_010369, Et_1B_010475, Et_1B_010491, Et_1B_010753, Et_1B_010773, Et_1B_010944, Et_1B_011074, Et_1B_011418, Et_1B_011901, Et_1B_012748, Et_1B_012940, Et_1B_013686, Et_2A_014799, Et_2A_016002, Et_2A_016121, Et_2A_016395, Et_2A_016840, Et_2A_017215, Et_2A_017577, Et_2A_017734, Et_2B_019738, Et_2B_019968, Et_2B_020093, Et_2B_020231, Et_2B_020474, Et_2B_020752, Et_2B_020874, Et_2B_021206, Et_2B_021604, Et_2B_021757, Et_3A_023858, Et_3A_024057, Et_3A_024681, Et_3A_025475, Et_3A_025533, Et_3A_026000, Et_3B_028320, Et_3B_028501, Et_3B_028678, Et_3B_029038, Et_3B_029059, Et_3B_029876, Et_3B_030355, Et_4A_032798, Et_4A_033736, Et_4A_033856, Et_4A_034022, Et_4A_034530, Et_4A_035119, Et_4B_036965, Et_4B_037203, Et_4B_037876, Et_4B_038018, Et_4B_038154, Et_4B_038659, Et_4B_039262, Et_5A_041572, Et_5A_041838, Et_5B_044513, Et_6A_046606, Et_6A_046698, Et_6A_047419, Et_6A_047715, Et_6B_048692, Et_6B_048819, Et_6B_049348, Et_6B_050138, Et_7A_051845, Et_7A_052198, Et_7A_052274, Et_7B_054427, Et_7B_054844, Et_7B_054923, Et_8A_056778, Et_8A_056797, Et_8A_057610, Et_8A_057637, Et_8B_059103, Et_8B_059149, Et_8B_059950, Et_8B_059998, Et_9A_061470, Et_9A_061956, Et_9A_062248, Et_9A_062554, Et_9A_062640, Et_9A_062798, Et_9A_063053, Et_9A_063408, Et_9B_064038, Et_9B_064530, Et_9B_064795, Et_9B_065035, Et_9B_065073, Et_9B_065199, Et_9B_065323, Et_9B_065591